microlissencephaly
Mus musculus, Rat Genome Database disease ontology annotations

A lissencephaly characterized by lissencephaly in combination with severe congenital microcephaly.

Identifier: DOID:0112234
Synonyms: microlissencephalies
Parent terms: is a lissencephaly
Child terms with annotated genes: lissencephaly 4 (2); lissencephaly 6 (1)
Evidence codes: ISO sequence orthology

Genes annotated directly (2):
- Cit (citron): ISO from ClinVar PMID:25741868
- Cpap (centrosome assembly and centriole elongation protein): ISO from ClinVar PMID:15793586

Further genes annotated to more specific terms (3):
Myh11, Nde1, Katnb1
